One subsystem of EMBL GEMs Desulfotomaculum thermosubterraneum DSM 16057, a genome-scale metabolic model of Desulfotomaculum thermosubterraneum DSM 16057: 3 reactions and 2 genes.
The model file names no subsystems; reactions are grouped by the subsystem or pathway that their identifiers have in BiGG, VMH, KEGG or MetaCyc, so a group may be only a fragment of its pathway.

reaction | equation | compartment | EC | gene rule | PMID
Glycolate oxidase | Glycolate + O2 → Glyoxylate + Hydrogen peroxide | cytosol | 1.1.3.15 | WP_072870755.1 | -
Glyoxylate oxidase | Glyoxylate + H2O + NAD+ → 2 H+ + NADH + Oxalate | cytosol | - | - | -
Glycine oxidase | Glycine + H2O + O2 → Glyoxylate + Hydrogen peroxide + Ammonium | cytosol | 1.4.3.19, 1.4.3.3 | WP_072866809.1 | -

Subsystem: Glyoxylate and dicarboxylate metabolism